Organism: Veillonella parvula DSM 2008, genome GCF_000024945.1 (Negativicutes); 3 of 8 orthologous groups of one pathway present.

- CysI, Sulfite reductase beta subunit (hemoprotein) (COG0155; EC 1.8.1.2): VPAR_RS08430 (WP_012864874.1, 517 aa)
- CysE, Serine acetyltransferase (COG1045; EC 2.3.1.30): VPAR_RS00710 (WP_012863741.1, 203 aa)
- CysK, Cysteine synthase (COG0031; EC 2.5.1.47): VPAR_RS00705 (WP_012863740.1, 304 aa), VPAR_RS08090 (WP_012864824.1, 311 aa)
Not found in this genome: CysN (COG2895), MET3 (COG2046), CysC (COG0529), CysH (COG0175), CysJ (COG0369)

Pathway or system: Cysteine biosynthesis.
